Pathway: Lysine biosynthesis - Lacrimispora xylanolytica
KEGG pathway lxa00300
Organism: Lacrimispora xylanolytica (Prokaryotes > Bacteria > Clostridia > Lacrimispora)
Projected from a reference pathway through KEGG orthologs, so not all of it need apply to this organism.
Class: Metabolism > Amino acid metabolism

## Lysine biosynthesis, DAP aminotransferase pathway, aspartate => lysine (module M00527, complete in this genome)
Step 1: L-Aspartate => 4-Phospho-L-aspartate. ATP + L-Aspartate <=> ADP + 4-Phospho-L-aspartate (R00480, EC 2.7.2.4). Catalysed by aspartate kinase: OW255_03405, OW255_05470.
Step 2: 4-Phospho-L-aspartate => L-Aspartate 4-semialdehyde. L-Aspartate 4-semialdehyde + Orthophosphate + NADP+ <=> 4-Phospho-L-aspartate + NADPH + H+ (R02291, EC 1.2.1.11). Catalysed by aspartate-semialdehyde dehydrogenase: asd (OW255_11710).
Step 3: L-Aspartate 4-semialdehyde => (2S,4S)-4-Hydroxy-2,3,4,5-tetrahydrodipicolinate. L-Aspartate 4-semialdehyde + Pyruvate <=> (2S,4S)-4-Hydroxy-2,3,4,5-tetrahydrodipicolinate + H2O (R10147, EC 4.3.3.7). Catalysed by 4-hydroxy-tetrahydrodipicolinate synthase: dapA (OW255_12965), dapA (OW255_19855), dapA (OW255_05695).
Step 4: (2S,4S)-4-Hydroxy-2,3,4,5-tetrahydrodipicolinate => 2,3,4,5-Tetrahydrodipicolinate. 2,3,4,5-Tetrahydrodipicolinate + NAD+ + H2O <=> (2S,4S)-4-Hydroxy-2,3,4,5-tetrahydrodipicolinate + NADH + H+ (R04198, EC 1.17.1.8). Catalysed by 4-hydroxy-tetrahydrodipicolinate reductase: dapB (OW255_12960). Alternatively: 2,3,4,5-Tetrahydrodipicolinate + NADP+ + H2O <=> (2S,4S)-4-Hydroxy-2,3,4,5-tetrahydrodipicolinate + NADPH + H+ (R04199, EC 1.17.1.8). Catalysed by 4-hydroxy-tetrahydrodipicolinate reductase: dapB.
Step 5: 2,3,4,5-Tetrahydrodipicolinate <=> LL-2,6-Diaminoheptanedioate. LL-2,6-Diaminoheptanedioate + 2-Oxoglutarate <=> 2,3,4,5-Tetrahydrodipicolinate + L-Glutamate + H2O (R07613, EC 2.6.1.83). Catalysed by LL-diaminopimelate aminotransferase: OW255_04435, OW255_14410.
Step 6: LL-2,6-Diaminoheptanedioate <=> meso-2,6-Diaminoheptanedioate (R02735, EC 5.1.1.7). Catalysed by diaminopimelate epimerase: dapF (OW255_14415), dapF (OW255_14490).
Step 7: meso-2,6-Diaminoheptanedioate => L-Lysine. meso-2,6-Diaminoheptanedioate <=> L-Lysine + CO2 (R00451, EC 4.1.1.20). Catalysed by diaminopimelate decarboxylase: OW255_03675.

## Further reactions
N-Succinyl-2-L-amino-6-oxoheptanedioate <=> N-Succinyl-LL-2,6-diaminoheptanedioate. N-Succinyl-LL-2,6-diaminoheptanedioate + 2-Oxoglutarate <=> N-Succinyl-2-L-amino-6-oxoheptanedioate + L-Glutamate (R04475, EC 2.6.1.17). Catalysed by acetylornithine/N-succinyldiaminopimelate aminotransferase: OW255_16460.
L-2-Amino-6-oxoheptanedioate <=> meso-2,6-Diaminoheptanedioate. meso-2,6-Diaminoheptanedioate + NADP+ + H2O <=> L-2-Amino-6-oxoheptanedioate + Ammonia + NADPH + H+ (R02755, EC 1.4.1.16). Catalysed by diaminopimelate dehydrogenase: OW255_20270.
meso-2,6-Diaminoheptanedioate => UDP-N-acetylmuramoyl-L-alanyl-gamma-D-glutamyl-meso-2,6-diaminopimelate. ATP + UDP-N-acetylmuramoyl-L-alanyl-D-glutamate + meso-2,6-Diaminoheptanedioate <=> ADP + Orthophosphate + UDP-N-acetylmuramoyl-L-alanyl-gamma-D-glutamyl-meso-2,6-diaminopimelate (R02788, EC 6.3.2.13). Catalysed by UDP-N-acetylmuramoyl-L-alanyl-D-glutamate--2,6-diaminopimelate ligase: OW255_10320.
L-Homoserine <=> L-Aspartate 4-semialdehyde. L-Homoserine + NAD+ <=> L-Aspartate 4-semialdehyde + NADH + H+ (R01773, EC 1.1.1.3). Catalysed by homoserine dehydrogenase: OW255_03400.
L-Homoserine <=> L-Aspartate 4-semialdehyde. L-Homoserine + NADP+ <=> L-Aspartate 4-semialdehyde + NADPH + H+ (R01775, EC 1.1.1.3). Catalysed by homoserine dehydrogenase: OW255_03400.

## Compounds on the reference map, across all species
Acetyl-CoA; 2-Oxoglutarate; L-Lysine; L-Aspartate; L-Homoserine; 2-Oxoadipate; L-Aspartate 4-semialdehyde; N6-(L-1,3-Dicarboxypropyl)-L-lysine; LL-2,6-Diaminoheptanedioate; meso-2,6-Diaminoheptanedioate; L-2-Aminoadipate; (R)-2-Hydroxybutane-1,2,4-tricarboxylate; 4-Phospho-L-aspartate; L-2-Amino-6-oxoheptanedioate; 2,3,4,5-Tetrahydrodipicolinate; (Z)-But-1-ene-1,2,4-tricarboxylate; L-2-Aminoadipate 6-semialdehyde; N6-Acetyl-LL-2,6-diaminoheptanedioate; N-Succinyl-LL-2,6-diaminoheptanedioate; N-Succinyl-2-L-amino-6-oxoheptanedioate; UDP-N-acetylmuramoyl-L-alanyl-gamma-D-glutamyl-meso-2,6-diaminopimelate; UDP-N-acetylmuramoyl-L-alanyl-D-glutamyl-6-carboxy-L-lysyl-D-alanyl-D-alanine; alpha-Aminoadipoyl-S-acyl enzyme; N-Acetyl-L-2-amino-6-oxopimelate; L-2-Aminoadipate adenylate; Homoisocitrate; L-Pyrrolysine; LysW-gamma-L-alpha-aminoadipate; LysW-gamma-L-alpha-aminoadipyl 6-phosphate; LysW-gamma-L-alpha-aminoadipate 6-semialdehyde; LysW-gamma-L-lysine; (2S,4S)-4-Hydroxy-2,3,4,5-tetrahydrodipicolinate; (2R,3R)-3-Methylornithine; (2R,3R)-3-Methylornithinyl-N6-lysine; (2R,3R)-3-Methylglutamyl-5-semialdehyde-N6-lysine

## Modules complete in this genome
Lysine biosynthesis, DAP dehydrogenase pathway, aspartate => lysine (M00526)
Lysine biosynthesis, DAP aminotransferase pathway, aspartate => lysine (M00527)

## Related pathways
Glycolysis / Gluconeogenesis; Citrate cycle (TCA cycle); Alanine, aspartate and glutamate metabolism; Glycine, serine and threonine metabolism; Lysine degradation; Peptidoglycan biosynthesis; Pyruvate metabolism
